1,4-dihydroxy-2-naphthoate biosynthesis in Parasutterella excrementihominis YIT 11859

Class: Quinol/quinone metabolism. Proteins placed by automatic annotation (unreviewed entries).

Sub-pathway: 1,4-dihydroxy-2-naphthoate from chorismate
Step 6 of 7: 1,4-dihydroxy-2-naphthoyl-CoA synthase (EC 4.1.3.36). Genes: menB (HMPREF9439_02752, F3QP57)
  2-succinylbenzoyl-CoA + H(+) = 1,4-dihydroxy-2-naphthoyl-CoA + H2O [RHEA:26562]
